Other Amino Acid Metabolism in Nakamurella lactea DSM 19367
Subsystem of EMBL GEMs Nakamurella lactea DSM 19367, a genome-scale metabolic model of Nakamurella lactea DSM 19367. It holds 4 reactions and 5 genes.
The model file names no subsystems; reactions are grouped by the subsystem or pathway that their identifiers have in BiGG, VMH, KEGG or MetaCyc, so a group may be only a fragment of its pathway.

- H2O + Acetamide → Acetate + Ammonium in the cytosol. Amidase (EC 3.5.1.4), encoded by WP_029137579.1.
- Choline + NAD+ → Betaine aldehyde + H+ + NADH in the cytosol. Choline dehydrogenase (EC 1.1.1.1), no gene assigned.
- D-Alanine + H2O + O2 → Hydrogen peroxide + Ammonium + Pyruvate in the cytosol. D amino acid oxidase (EC 1.4.3.3), encoded by WP_029136562.1.
- L-Alanine + Reduced glutathione → Cys-Gly + 5 L Glutamyl L alanine in the cytosol. G glutamyltransferase (EC 2.3.2.2), encoded by WP_029137514.1 or (WP_029138084.1 and WP_037362220.1).